One subsystem of AGORA2 Shewanella woodyi ATCC 51908, a genome-scale metabolic model of Shewanella woodyi ATCC 51908, version 2.01: 4 reactions and 4 genes.

1. Adenine Phosphoribosyltransferase, EC 2.4.2.7, 2.4.2.8
   Adenine + 5-Phospho-alpha-D-ribose 1-diphosphate => AMP + Diphosphate  (cytosol)
   Genes: Shewanella_woodyi_ATCC_51908__.RAST.CDS.1906

2. Guanine Phosphoribosyltransferase, EC 2.4.2.22, 2.4.2.7, 2.4.2.8
   Guanine + 5-Phospho-alpha-D-ribose 1-diphosphate => GMP + Diphosphate  (cytosol)
   Genes: Shewanella_woodyi_ATCC_51908__.RAST.CDS.1023 or Shewanella_woodyi_ATCC_51908__.RAST.CDS.4039

3. Hypoxanthine Phosphoribosyltransferase (Hypoxanthine), EC 2.4.2.8
   Hypoxanthine + 5-Phospho-alpha-D-ribose 1-diphosphate => IMP + Diphosphate  (cytosol)
   Genes: Shewanella_woodyi_ATCC_51908__.RAST.CDS.1023 or Shewanella_woodyi_ATCC_51908__.RAST.CDS.4039

4. uracil phosphoribosyltransferase, EC 2.4.2.9
   5-Phospho-alpha-D-ribose 1-diphosphate + uracil => Diphosphate + UMP  (cytosol)
   Genes: Shewanella_woodyi_ATCC_51908__.RAST.CDS.2897 and unknown gene

Genes: Shewanella_woodyi_ATCC_51908__.RAST.CDS.1906, Shewanella_woodyi_ATCC_51908__.RAST.CDS.1023, Shewanella_woodyi_ATCC_51908__.RAST.CDS.4039, Shewanella_woodyi_ATCC_51908__.RAST.CDS.2897

Subsystem: Nucleotide salvage pathway